Organism: Oryza brachyantha
Source: MapMan bin assignment (PLAZA 5.0)

Genes assigned to this bin (1):
- OB01G24640

MapMan bin: Secondary metabolism > terpenoids > mevalonate pathway > mevalonate kinase
Identifier: 9.1.1.4
Parent bin: Secondary metabolism > terpenoids > mevalonate pathway
